Pathway: Valine, leucine and isoleucine degradation - Mycobacterium orygis
KEGG pathway mory00280
Organism: Mycobacterium orygis (Prokaryotes > Bacteria > Actinomycetota > Mycobacterium)
The steps and any description are KEGG's general ones. This genome's genes are matched to them by orthology.
Only part of this genome's gene assignments is listed here.
Class: Metabolism > Amino acid metabolism

## Propanoyl-CoA metabolism, propanoyl-CoA => succinyl-CoA (module M00741, complete in this genome)
1. Propanoyl-CoA => (S)-Methylmalonyl-CoA. ATP + Propanoyl-CoA + HCO3- <=> ADP + Orthophosphate + (S)-Methylmalonyl-CoA (R01859, EC 6.4.1.3). Catalysed by acetyl-CoA/propionyl-CoA/long-chain acyl-CoA carboxylase, biotin carboxylase, biotin carboxyl carrier protein: MO_003431; acetyl-CoA/propionyl-CoA carboxylase carboxyl transferase subunit: MO_002356; propionyl-CoA/long-chain acyl-CoA carboxylase carboxyl transferase subunit: MO_003426; acyl-CoA carboxylase epsilon subunit: MO_003427.
2. (S)-Methylmalonyl-CoA <=> (R)-Methylmalonyl-CoA. (R)-Methylmalonyl-CoA <=> (S)-Methylmalonyl-CoA (R02765, EC 5.1.99.1). Catalysed by methylmalonyl-CoA/ethylmalonyl-CoA epimerase: mce (MO_001421).
3. (R)-Methylmalonyl-CoA <=> Succinyl-CoA (R00833, EC 5.4.99.2). Catalysed by methylmalonyl-CoA mutase: mutA (MO_001602), scpA (MO_001603).

## Leucine degradation, leucine => acetoacetate + acetyl-CoA (module M00036, partly present)
1. L-Leucine <=> 4-Methyl-2-oxopentanoate. L-Leucine + 2-Oxoglutarate <=> 4-Methyl-2-oxopentanoate + L-Glutamate (R01090, EC 2.6.1.42). Catalysed by branched-chain amino acid aminotransferase: MO_002313.
2. 4-Methyl-2-oxopentanoate + Enzyme N6-(lipoyl)lysine => [Dihydrolipoyllysine-residue (2-methylpropanoyl)transferase] S-(3-methylbutanoyl)dihydrolipoyllysine. 4-Methyl-2-oxopentanoate + Thiamin diphosphate <=> 3-Methyl-1-hydroxybutyl-ThPP + CO2 (R07601, EC 1.2.4.4). Catalysed by 2-oxoisovalerate dehydrogenase E1 component subunit alpha: pdhA (MO_002618); 2-oxoisovalerate dehydrogenase E1 component subunit beta: bkdB (MO_002617). Then: 3-Methyl-1-hydroxybutyl-ThPP + Enzyme N6-(lipoyl)lysine <=> [Dihydrolipoyllysine-residue (2-methylpropanoyl)transferase] S-(3-methylbutanoyl)dihydrolipoyllysine + Thiamin diphosphate (R07602, EC 1.2.4.4). Catalysed by 2-oxoisovalerate dehydrogenase E1 component subunit alpha: pdhA; 2-oxoisovalerate dehydrogenase E1 component subunit beta: bkdB.
3. [Dihydrolipoyllysine-residue (2-methylpropanoyl)transferase] S-(3-methylbutanoyl)dihydrolipoyllysine => 3-Methylbutanoyl-CoA + Enzyme N6-(dihydrolipoyl)lysine. 3-Methylbutanoyl-CoA + Enzyme N6-(dihydrolipoyl)lysine <=> CoA + [Dihydrolipoyllysine-residue (2-methylpropanoyl)transferase] S-(3-methylbutanoyl)dihydrolipoyllysine (R04097, EC 2.3.1.168). Catalysed by 2-oxoisovalerate dehydrogenase E2 component (dihydrolipoyl transacylase): MO_002616.
4. Enzyme N6-(dihydrolipoyl)lysine => Enzyme N6-(lipoyl)lysine. Enzyme N6-(dihydrolipoyl)lysine + NAD+ <=> Enzyme N6-(lipoyl)lysine + NADH + H+ (R07618, EC 1.8.1.4). Catalysed by dihydrolipoyl dehydrogenase: lpdA (MO_000489).
5. From the product of step 3: 3-Methylbutanoyl-CoA => 3-Methylcrotonyl-CoA. 3-Methylbutanoyl-CoA + FAD <=> 3-Methylcrotonyl-CoA + FADH2 (R04095, EC 1.3.8.7). Catalysed by acyl-CoA dehydrogenase: MO_000165, MO_001041.
6. 3-Methylcrotonyl-CoA => 3-Methylglutaconyl-CoA. ATP + 3-Methylcrotonyl-CoA + HCO3- <=> ADP + Orthophosphate + 3-Methylglutaconyl-CoA (R04138, EC 6.4.1.4). Catalysed by 3-methylcrotonyl-CoA carboxylase alpha subunit: MO_002622; 3-methylcrotonyl-CoA carboxylase beta subunit: MO_002623.
7. 3-Methylglutaconyl-CoA <=> (S)-3-Hydroxy-3-methylglutaryl-CoA. Reaction R02085.
8. (S)-3-Hydroxy-3-methylglutaryl-CoA => Acetoacetate. Reaction R01360.

## Further reactions
- 3-Methyl-2-oxobutanoic acid + Thiamin diphosphate => 2-Methyl-1-hydroxypropyl-ThPP. 3-Methyl-2-oxobutanoic acid + Thiamin diphosphate <=> 2-Methyl-1-hydroxypropyl-ThPP + CO2 (R07599, EC 1.2.4.4). Catalysed by 2-oxoisovalerate dehydrogenase E1 component subunit alpha: pdhA; 2-oxoisovalerate dehydrogenase E1 component subunit beta: bkdB.
- 2-Methyl-1-hydroxypropyl-ThPP + Enzyme N6-(lipoyl)lysine <=> [Dihydrolipoyllysine-residue (2-methylpropanoyl)transferase] S-(2-methylpropanoyl)dihydrolipoyllysine + Thiamin diphosphate (R07600, EC 1.2.4.4). Catalysed by 2-oxoisovalerate dehydrogenase E1 component subunit alpha: pdhA; 2-oxoisovalerate dehydrogenase E1 component subunit beta: bkdB.
- (S)-3-Methyl-2-oxopentanoic acid + Thiamin diphosphate => 2-Methyl-1-hydroxybutyl-ThPP. (S)-3-Methyl-2-oxopentanoic acid + Thiamin diphosphate <=> 2-Methyl-1-hydroxybutyl-ThPP + CO2 (R07603, EC 1.2.4.4). Catalysed by 2-oxoisovalerate dehydrogenase E1 component subunit alpha: pdhA; 2-oxoisovalerate dehydrogenase E1 component subunit beta: bkdB.
- Enzyme N6-(lipoyl)lysine + 2-Methyl-1-hydroxybutyl-ThPP => [Dihydrolipoyllysine-residue (2-methylpropanoyl)transferase] S-(2-methylbutanoyl)dihydrolipoyllysine + Thiamin diphosphate. 2-Methyl-1-hydroxybutyl-ThPP + Enzyme N6-(lipoyl)lysine <=> [Dihydrolipoyllysine-residue (2-methylpropanoyl)transferase] S-(2-methylbutanoyl)dihydrolipoyllysine + Thiamin diphosphate (R07604, EC 1.2.4.4). Catalysed by 2-oxoisovalerate dehydrogenase E1 component subunit alpha: pdhA; 2-oxoisovalerate dehydrogenase E1 component subunit beta: bkdB.
- [Dihydrolipoyllysine-residue (2-methylpropanoyl)transferase] S-(2-methylbutanoyl)dihydrolipoyllysine => (S)-2-Methylbutanoyl-CoA + Enzyme N6-(dihydrolipoyl)lysine. (S)-2-Methylbutanoyl-CoA + Enzyme N6-(dihydrolipoyl)lysine <=> CoA + [Dihydrolipoyllysine-residue (2-methylpropanoyl)transferase] S-(2-methylbutanoyl)dihydrolipoyllysine (R03174, EC 2.3.1.168). Catalysed by 2-oxoisovalerate dehydrogenase E2 component (dihydrolipoyl transacylase): MO_002616.
- (S)-2-Methylbutanoyl-CoA => 2-Methylbut-2-enoyl-CoA. (S)-2-Methylbutanoyl-CoA + Acceptor <=> 2-Methylbut-2-enoyl-CoA + Reduced acceptor (R03172, EC 1.3.8.5, 1.3.8.7). Catalysed by acyl-CoA dehydrogenase: MO_000165, MO_001041; short-chain 2-methylacyl-CoA dehydrogenase: MO_002621.
- 2-Methylbut-2-enoyl-CoA => (2S,3S)-3-Hydroxy-2-methylbutanoyl-CoA. (2S,3S)-3-Hydroxy-2-methylbutanoyl-CoA <=> 2-Methylbut-2-enoyl-CoA + H2O (R04204, EC 4.2.1.17). Catalysed by enoyl-CoA hydratase: MO_001150, MO_001580, MO_002609, MO_003184; 3-hydroxyacyl-CoA dehydrogenase / enoyl-CoA hydratase / 3-hydroxybutyryl-CoA epimerase: fadB (MO_000920).
- (2S,3S)-3-Hydroxy-2-methylbutanoyl-CoA <=> 2-Methylacetoacetyl-CoA. (2S,3S)-3-Hydroxy-2-methylbutanoyl-CoA + NAD+ <=> 2-Methylacetoacetyl-CoA + NADH + H+ (R04203, EC 1.1.1.35). Catalysed by 3-hydroxyacyl-CoA dehydrogenase / enoyl-CoA hydratase / 3-hydroxybutyryl-CoA epimerase: fadB.
- Acetyl-CoA <=> Acetoacetyl-CoA. 2 Acetyl-CoA <=> CoA + Acetoacetyl-CoA (R00238, EC 2.3.1.9). Catalysed by acetyl-CoA C-acetyltransferase: MO_000258, MO_000919, MO_000975, MO_001154, MO_001422, MO_001964, MO_003679, MO_003703, MO_003713.
- [Dihydrolipoyllysine-residue (2-methylpropanoyl)transferase] S-(2-methylpropanoyl)dihydrolipoyllysine => 2-Methylpropanoyl-CoA + Enzyme N6-(dihydrolipoyl)lysine. 2-Methylpropanoyl-CoA + Enzyme N6-(dihydrolipoyl)lysine <=> CoA + [Dihydrolipoyllysine-residue (2-methylpropanoyl)transferase] S-(2-methylpropanoyl)dihydrolipoyllysine (R02662, EC 2.3.1.168). Catalysed by 2-oxoisovalerate dehydrogenase E2 component (dihydrolipoyl transacylase): MO_002616.
- 2-Methylpropanoyl-CoA => 2-Methylprop-2-enoyl-CoA. 2-Methylpropanoyl-CoA + Acceptor <=> 2-Methylprop-2-enoyl-CoA + Reduced acceptor (R02661, EC 1.3.8.5, 1.3.8.7). Catalysed by acyl-CoA dehydrogenase: MO_000165, MO_001041; short-chain 2-methylacyl-CoA dehydrogenase: MO_002621.
- 2-Methylprop-2-enoyl-CoA => (S)-3-Hydroxyisobutyryl-CoA. 2-Methylprop-2-enoyl-CoA + H2O <=> (S)-3-Hydroxyisobutyryl-CoA (R04224, EC 4.2.1.17). Catalysed by enoyl-CoA hydratase: MO_001150, MO_001580, MO_002609, MO_003184; 3-hydroxyacyl-CoA dehydrogenase / enoyl-CoA hydratase / 3-hydroxybutyryl-CoA epimerase: fadB.
- (S)-3-Hydroxyisobutyrate <=> (S)-Methylmalonate semialdehyde. (S)-3-Hydroxyisobutyrate + NAD+ <=> (S)-Methylmalonate semialdehyde + NADH + H+ (R05066, EC 1.1.1.31). Catalysed by 3-hydroxyisobutyrate dehydrogenase: mmsB (MO_000804).
- (S)-Methylmalonate semialdehyde => Methylmalonate. (S)-Methylmalonate semialdehyde + NAD+ + H2O <=> Methylmalonate + NADH + H+ (R03869, EC 1.2.1.3). Catalysed by aldehyde dehydrogenase (NAD+): MO_000158, MO_000823.
- 3-Methylcrotonyl-CoA <=> 3-Hydroxyisovaleryl-CoA. 3-Hydroxyisovaleryl-CoA <=> 3-Methylcrotonyl-CoA + H2O (R04137, EC 4.2.1.17). Catalysed by enoyl-CoA hydratase: MO_001150, MO_001580, MO_002609, MO_003184; 3-hydroxyacyl-CoA dehydrogenase / enoyl-CoA hydratase / 3-hydroxybutyryl-CoA epimerase: fadB.
- Acetoacetate <=> Acetoacetyl-CoA. Succinyl-CoA + Acetoacetate <=> Succinate + Acetoacetyl-CoA (R00410, EC 2.8.3.5). Catalysed by 3-oxoacid CoA-transferase subunit A: MO_002625; 3-oxoacid CoA-transferase subunit B: MO_002624.
- L-Valine <=> 3-Methyl-2-oxobutanoic acid. L-Valine + 2-Oxoglutarate <=> 3-Methyl-2-oxobutanoic acid + L-Glutamate (R01214, EC 2.6.1.42). Catalysed by branched-chain amino acid aminotransferase: MO_002313.
- 2-Methyl-3-oxopropanoate => Propanoyl-CoA. 2-Methyl-3-oxopropanoate + CoA + NAD+ <=> Propanoyl-CoA + CO2 + NADH + H+ (R00922, EC 1.2.1.27). Catalysed by malonate-semialdehyde dehydrogenase (acetylating) / methylmalonate-semialdehyde dehydrogenase: MO_000806.
- L-Isoleucine <=> (S)-3-Methyl-2-oxopentanoic acid. L-Isoleucine + 2-Oxoglutarate <=> (S)-3-Methyl-2-oxopentanoic acid + L-Glutamate (R02199, EC 2.6.1.42). Catalysed by branched-chain amino acid aminotransferase: MO_002313.
- L-3-Aminoisobutanoate <=> (S)-Methylmalonate semialdehyde. L-3-Aminoisobutanoate + 2-Oxoglutarate <=> (S)-Methylmalonate semialdehyde + L-Glutamate (R04188, EC 2.6.1.22). Catalysed by 4-aminobutyrate aminotransferase / (S)-3-amino-2-methylpropionate transaminase / 5-aminovalerate transaminase: gabT (MO_002717).

## Modules complete in this genome
- Propanoyl-CoA metabolism, propanoyl-CoA => succinyl-CoA (M00741)
